Organism: Dioscorea dumetorum
Source: MapMan bin assignment (PLAZA 5.0)

7-keto-8-aminopelargonic acid (KAPA) synthase (1):
DDU102G0019

Bifunctional diaminopelargonic acid (DAPA) aminotransferase and dethiobiotin synthetase (3):
DDU166G0001, DDU430G0136, DDU168G0010

Synthase (1):
DDU469G0199

Ligase (2):
DDU272G0270 DDU305G0012

MapMan bin: Coenzyme metabolism > biotin biosynthesis
Identifier: 7.6
Parent bin: Coenzyme metabolism
Child terms with annotated genes: Coenzyme metabolism > biotin biosynthesis > 7-keto-8-aminopelargonic acid (KAPA) synthase (1); Coenzyme metabolism > biotin biosynthesis > bifunctional diaminopelargonic acid (DAPA) aminotransferase and dethiobiotin synthetase (3); Coenzyme metabolism > biotin biosynthesis > biotin synthase (1); Coenzyme metabolism > biotin biosynthesis > biotin:protein ligase (2)
